Lyases: carbon-nitrogen lyases (EC 4.3) in the metabolic network rhea_BRADU of Bradyrhizobium diazoefficiens (strain JCM 10833 / BCRC 13528 / IAM 13628 / NBRC 14792 / USDA 110)

- 4-hydroxy-tetrahydrodipicolinate synthase: (2S,4S)-4-hydroxy-2,3,4,5-tetrahydrodipicolinate + H(+) + H2O <=> pyruvate + L-aspartate 4-semialdehyde [generic compartment 1]. Genes: dapA. EC 4.3.3.7
- argininosuccinate lyase: H(+) + fumarate + L-arginine <=> Argininosuccinic acid [generic compartment 1]. Genes: argH. EC 4.3.2.1
- 7-carboxy-7-deazaguanine synthase: H(+) + 6-carboxy-5,6,7,8-tetrahydropterin <=> NH4(+) + 7-carboxy-7-carbaguanine [generic compartment 1]. Genes: queE. EC 4.3.99.3
- imidazole glycerol-phosphate synthase: 5-amino-1-(5-phospho-beta-D-ribosyl)imidazole-4-carboxamide + D-erythro-1-(imidazol-4-yl)glycerol 3-phosphate + H(+) + L-glutamate <=> 5-[(5-phospho-1-deoxy-D-ribulos-1-ylimino)methylamino]-1-(5-phospho-beta-D-ribosyl)imidazole-4-carboxamide + L-glutamine [generic compartment 1]. Genes: hisH or hisF. EC 4.3.2.10
- histidine ammonia-lyase: L-histidine <=> trans-urocanate + NH4(+) [generic compartment 1]. Genes: hutH. EC 4.3.1.3
- ethanolamine ammonia-lyase: ethanolamine <=> NH4(+) + acetaldehyde [generic compartment 1]. Genes: eutC. EC 4.3.1.7
